CTP biosynthesis via de novo pathway in Calcarius ornatus

Class: Pyrimidine metabolism. Proteins placed by automatic annotation (unreviewed entries).

Sub-pathway: CTP from UDP
Step 2 of 2: CTP synthase (glutamine hydrolyzing) (EC 6.3.4.2). Genes: Ctps1 (CALORN_R11382, A0A852ACU5), Ctps2 (CALORN_R04084, A0A852AKR0)
  UTP + L-glutamine + ATP + H2O = CTP + L-glutamate + ADP + phosphate + 2 H(+) [RHEA:26426]
